One subsystem of Aliivibrio_sp__S50_bc45__testmultiplegenomes_RAST_fbamodel_SEED_model (TheMEMOLab/SalmonMicrobialGenomeAtlas_SMGA), a genome-scale metabolic model of Aliivibrio sp.: 17 reactions and 23 genes.
The model file names no subsystems; reactions are grouped by the subsystem or pathway that their identifiers have in BiGG, VMH, KEGG or MetaCyc, so a group may be only a fragment of its pathway.

1. N acetylmuramate 6 phosphate hydro lyase N acetyl D glucosamine 6 phosphate forming, EC 4.2.1.126
   H2O + MurNAc 6-phosphate <=> H+ + D-Lactate + N-Acetyl-D-glucosamine 6-phosphate  (cytosol_0)
   Genes: Aliivibrio_sp._S50_bc45__testmultiplegenomes.RAST.CDS.1673

2. N-Acetyl-D-glucosamine-6-phosphate amidohydrolase, EC 3.5.1.25
   H2O + N-Acetyl-D-glucosamine 6-phosphate <=> Acetate + D-Glucosamine phosphate  (cytosol_0)
   Genes: Aliivibrio_sp._S50_bc45__testmultiplegenomes.RAST.CDS.1348 or Aliivibrio_sp._S50_bc45__testmultiplegenomes.RAST.CDS.1191

3. D glucosamine 6 phosphate aminohydrolase ketol isomerizing, EC 3.5.99.6
   H2O + D-Glucosamine phosphate => NH3 + D-fructose-6-phosphate  (cytosol_0)
   Genes: Aliivibrio_sp._S50_bc45__testmultiplegenomes.RAST.CDS.316

4. D-Glucosamine 1-phosphate 1,6-phosphomutase, EC 5.4.2.10
   D-Glucosamine1-phosphate <=> D-Glucosamine phosphate  (cytosol_0)
   Genes: Aliivibrio_sp._S50_bc45__testmultiplegenomes.RAST.CDS.1009

5. N-Acetyl-D-glucosamine 6-phosphate 2-epimerase, EC 5.1.3.9
   N-Acetyl-D-glucosamine 6-phosphate <=> N-Acetylmannosamine 6-phosphate  (cytosol_0)
   Genes: Aliivibrio_sp._S50_bc45__testmultiplegenomes.RAST.CDS.1192

6. UDP-N-acetylmuramate:NADP+ oxidoreductase, EC 1.1.1.158, 1.3.1.98
   NADP + UDP-MurNAc <=> NADPH + H+ + UDP-N-acetylglucosamine enolpyruvate  (cytosol_0)
   Genes: Aliivibrio_sp._S50_bc45__testmultiplegenomes.RAST.CDS.390

7. chitobiose N acetylglucosaminohydrolase, EC 3.2.1.52
   H2O + Chitobiose => 2 N-Acetyl-D-glucosamine  (cytosol_0)
   Genes: Aliivibrio_sp._S50_bc45__testmultiplegenomes.RAST.CDS.3192 or Aliivibrio_sp._S50_bc45__testmultiplegenomes.RAST.CDS.3916 or Aliivibrio_sp._S50_bc45__testmultiplegenomes.RAST.CDS.969 or Aliivibrio_sp._S50_bc45__testmultiplegenomes.RAST.CDS.3025 or Aliivibrio_sp._S50_bc45__testmultiplegenomes.RAST.CDS.3024

8. ATP:N-acetyl-D-glucosamine 6-phosphotransferase, EC 2.7.1.59
   ATP + N-Acetyl-D-glucosamine => ADP + H+ + N-Acetyl-D-glucosamine 6-phosphate  (cytosol_0)
   Genes: Aliivibrio_sp._S50_bc45__testmultiplegenomes.RAST.CDS.2023

9. Acetyl-CoA:D-glucosamine-1-phosphate N-acetyltransferase, EC 2.3.1.157
   Acetyl-CoA + D-Glucosamine1-phosphate => CoA + H+ + N-Acetyl-D-glucosamine1-phosphate  (cytosol_0)
   Genes: Aliivibrio_sp._S50_bc45__testmultiplegenomes.RAST.CDS.521 and Aliivibrio_sp._S50_bc45__testmultiplegenomes.RAST.CDS.521

10. UTP:N-acetyl-alpha-D-glucosamine-1-phosphate uridylyltransferase, EC 2.7.7.23
   UTP + N-Acetyl-D-glucosamine1-phosphate => PPi + UDP-N-acetylglucosamine  (cytosol_0)
   Genes: Aliivibrio_sp._S50_bc45__testmultiplegenomes.RAST.CDS.521 and Aliivibrio_sp._S50_bc45__testmultiplegenomes.RAST.CDS.521

11. UDP-N-acetyl-D-glucosamine 2-epimerase, EC 3.2.1.183, 5.1.3.14
   H2O + UDP-N-acetylglucosamine => UDP + N-Acetyl-D-mannosamine  (cytosol_0)
   Genes: Aliivibrio_sp._S50_bc45__testmultiplegenomes.RAST.CDS.679 or Aliivibrio_sp._S50_bc45__testmultiplegenomes.RAST.CDS.701

12. N Acetylneuraminate pyruvate lyase N acetyl D mannosamine forming, EC 2.7.1.59, 4.1.3.3, 4.2.1.66
   Neu5Ac <=> Pyruvate + N-Acetyl-D-mannosamine  (cytosol_0)
   Genes: Aliivibrio_sp._S50_bc45__testmultiplegenomes.RAST.CDS.1189

13. phosphoenolpyruvate N acetyl D mannosamine C 1 carboxyvinyltransferase phosphate hydrolysing 2 carboxy 2 oxoethyl forming, EC 2.5.1.56, 4.1.3.19
   H2O + Phosphoenolpyruvate + N-Acetyl-D-mannosamine => Phosphate + Neu5Ac  (cytosol_0)
   Genes: Aliivibrio_sp._S50_bc45__testmultiplegenomes.RAST.CDS.684 or Aliivibrio_sp._S50_bc45__testmultiplegenomes.RAST.CDS.685

14. ATP:N-acyl-D-mannosamine 6-phosphotransferase, EC 2.7.1.60
   ATP + N-Acetyl-D-mannosamine => ADP + H+ + N-Acetylmannosamine 6-phosphate  (cytosol_0)
   Genes: Aliivibrio_sp._S50_bc45__testmultiplegenomes.RAST.CDS.1193

15. UDP-N-acetyl-D-glucosamine 2-epimerase, EC 5.1.3.14
   UDP-N-acetylglucosamine <=> UDP-N-acetyl-D-mannosamine  (cytosol_0)
   Genes: Aliivibrio_sp._S50_bc45__testmultiplegenomes.RAST.CDS.679 or Aliivibrio_sp._S50_bc45__testmultiplegenomes.RAST.CDS.701

16. UDP-N-acetyl-D-mannosamine:NAD+ 1-oxidoreductase, EC 1.1.1.-, 1.1.1.336
   H2O + 2 NAD + UDP-N-acetyl-D-mannosamine <=> 2 NADH + 3 H+ + UDP-N-acetyl-D-mannosaminouronate  (cytosol_0)
   Genes: Aliivibrio_sp._S50_bc45__testmultiplegenomes.RAST.CDS.702 or Aliivibrio_sp._S50_bc45__testmultiplegenomes.RAST.CDS.680

17. Phosphoenolpyruvate UDP N acetyl D glucosamine 1 carboxyvinyl transferase, EC 2.5.1.7
   UDP-N-acetylglucosamine + Phosphoenolpyruvate => Phosphate + UDP-N-acetylglucosamine enolpyruvate  (cytosol_0)
   Genes: Aliivibrio_sp._S50_bc45__testmultiplegenomes.RAST.CDS.124

Genes: Aliivibrio_sp._S50_bc45__testmultiplegenomes.RAST.CDS.1189, Aliivibrio_sp._S50_bc45__testmultiplegenomes.RAST.CDS.679, Aliivibrio_sp._S50_bc45__testmultiplegenomes.RAST.CDS.701, Aliivibrio_sp._S50_bc45__testmultiplegenomes.RAST.CDS.1348, Aliivibrio_sp._S50_bc45__testmultiplegenomes.RAST.CDS.1191, Aliivibrio_sp._S50_bc45__testmultiplegenomes.RAST.CDS.1673, Aliivibrio_sp._S50_bc45__testmultiplegenomes.RAST.CDS.702, Aliivibrio_sp._S50_bc45__testmultiplegenomes.RAST.CDS.680, Aliivibrio_sp._S50_bc45__testmultiplegenomes.RAST.CDS.684, Aliivibrio_sp._S50_bc45__testmultiplegenomes.RAST.CDS.685, Aliivibrio_sp._S50_bc45__testmultiplegenomes.RAST.CDS.1193, Aliivibrio_sp._S50_bc45__testmultiplegenomes.RAST.CDS.316, Aliivibrio_sp._S50_bc45__testmultiplegenomes.RAST.CDS.1192, Aliivibrio_sp._S50_bc45__testmultiplegenomes.RAST.CDS.390, Aliivibrio_sp._S50_bc45__testmultiplegenomes.RAST.CDS.124, Aliivibrio_sp._S50_bc45__testmultiplegenomes.RAST.CDS.3192, Aliivibrio_sp._S50_bc45__testmultiplegenomes.RAST.CDS.3916, Aliivibrio_sp._S50_bc45__testmultiplegenomes.RAST.CDS.969, Aliivibrio_sp._S50_bc45__testmultiplegenomes.RAST.CDS.3025, Aliivibrio_sp._S50_bc45__testmultiplegenomes.RAST.CDS.3024, Aliivibrio_sp._S50_bc45__testmultiplegenomes.RAST.CDS.521, Aliivibrio_sp._S50_bc45__testmultiplegenomes.RAST.CDS.2023, Aliivibrio_sp._S50_bc45__testmultiplegenomes.RAST.CDS.1009

Subsystem: Amino sugar and nucleotide sugar metabolism